# Sulfur relay system - Brachybacterium avium
KEGG pathway brv04122
Organism: Brachybacterium avium (Prokaryotes > Bacteria > Actinomycetota > Brachybacterium)
Projected from a reference pathway through KEGG orthologs, so not all of it need apply to this organism.
Only part of this genome's gene assignments is listed here.
Class: Genetic Information Processing > Folding, sorting and degradation

## Interactions and regulation (reference wiring, genes placed by orthology)
  CFK39_01895 [iscS] activates CFK39_09845 [TST]/CFK39_11300 [TST].
  CFK39_01895 [iscS] activates CFK39_12285 [moeZR].

## Genes
  CFK39_09845: sulfurtransferase [K01011; EC 2.8.1.1, 2.8.1.2]
  CFK39_11300: sulfurtransferase [K01011; EC 2.8.1.1, 2.8.1.2]
  thiS (CFK39_09060): sulfur carrier protein [K03154]
  moaC (CFK39_12305): cyclic pyranopterin monophosphate synthase [K03637; EC 4.6.1.17]
  CFK39_01895: cysteine desulfurase [K04487; EC 2.8.1.7]
  CFK39_12285: thiamine biosynthesis protein [K21147; EC 2.7.7.80, 2.7.7.-, 2.8.1.11, 2.8.1.-]
